A KEGG organism pathway
Organism: Gelria sp. Kuro-4 (Prokaryotes > Bacteria > Clostridia > Gelria)
The steps and any description are KEGG's general ones. This genome's genes are matched to them by orthology.
Only part of this genome's gene assignments is listed here.

Reactions:
  Xylitol <=> D-Xylulose. Xylitol + NAD+ <=> D-Xylulose + NADH + H+ (R01896, EC 1.1.1.14). Catalysed by L-iditol 2-dehydrogenase: tdh (kuro4_03530), kuro4_14230.
  D-Xylulose <=> D-Xylulose 5-phosphate. ATP + D-Xylulose <=> ADP + D-Xylulose 5-phosphate (R01639, EC 2.7.1.17). Catalysed by xylulokinase: kuro4_12030, kuro4_16640.
  D-Glucose 1-phosphate => UDP-glucose. UTP + D-Glucose 1-phosphate <=> Diphosphate + UDP-glucose (R00289, EC 2.7.7.9). Catalysed by UTP--glucose-1-phosphate uridylyltransferase: kuro4_07820.
  D-Altronate => 2-Dehydro-3-deoxy-D-gluconate. D-Altronate <=> 2-Dehydro-3-deoxy-D-gluconate + H2O (R01540, EC 4.2.1.7). Catalysed by altronate dehydratase small subunit: kuro4_00150, kuro4_10340, kuro4_12900, kuro4_24790; altronate dehydratase large subunit: kuro4_00140, uxaA (kuro4_10350), kuro4_12910, kuro4_24780.
  3-Dehydro-L-gulonate => 3-Dehydro-L-gulonate 6-phosphate. 3-Dehydro-L-gulonate + ATP <=> 3-Dehydro-L-gulonate 6-phosphate + ADP (R07127, EC 2.7.1.53). Catalysed by L-xylulokinase: lyx (kuro4_27350).
  L-Xylulose <=> L-Xylulose 5-phosphate. ATP + L-Xylulose <=> ADP + L-Xylulose 5-phosphate (R01901, EC 2.7.1.53). Catalysed by L-xylulokinase: lyx.
  2-Dehydro-3-deoxy-D-xylonate <=> Pyruvate. 2-Dehydro-3-deoxy-D-xylonate <=> Pyruvate + Glycolaldehyde (R01782, EC 4.1.2.28). Catalysed by 2-dehydro-3-deoxy-D-pentonate aldolase: kuro4_24770.
  2-Dehydro-3-deoxy-D-xylonate => 2,5-Dioxopentanoate. 2-Dehydro-3-deoxy-D-xylonate <=> 2,5-Dioxopentanoate + H2O (R09186, EC 4.2.1.141). Catalysed by 2-dehydro-3-deoxy-D-arabinonate dehydratase: hpaG (kuro4_03490).
  2-Dehydro-3-deoxy-D-gluconate <=> (4S)-4,6-Dihydroxy-2,5-dioxohexanoate. 2-Dehydro-3-deoxy-D-gluconate + NAD+ <=> (4S)-4,6-Dihydroxy-2,5-dioxohexanoate + NADH + H+ (R01542, EC 1.1.1.127). Catalysed by 2-dehydro-3-deoxy-D-gluconate 5-dehydrogenase: kduD (kuro4_13760).
  D-Ribulose 5-phosphate <=> D-Xylulose 5-phosphate (R01529, EC 5.1.3.1). Catalysed by ribulose-phosphate 3-epimerase: kuro4_15290.
  D-Ribulose <=> D-Ribulose 5-phosphate. ATP + D-Ribulose <=> ADP + D-Ribulose 5-phosphate (R01526, EC 2.7.1.16). Catalysed by ribulokinase: kuro4_27400.
  D-Ribulose 1-phosphate <=> Glycerone phosphate + Glycolaldehyde (R12696, EC 4.1.2.17). Catalysed by L-fuculose-phosphate aldolase: kuro4_12060.
  L-Ribulose <=> L-Ribulose 5-phosphate. ATP + L-Ribulose <=> ADP + L-Ribulose 5-phosphate (R02439, EC 2.7.1.16). Catalysed by ribulokinase: kuro4_27400.

This pathway is Pentose and glucuronate interconversions - Gelria sp. Kuro-4.
KEGG pathway gek00040
Class: Metabolism > Carbohydrate metabolism
